One subsystem of AGORA2 Oceanobacillus jeddahense S5, a genome-scale metabolic model of Oceanobacillus jeddahense S5, version 2.01: 10 reactions and 11 genes.
Reactions are grouped by the subsystem they have in other AGORA2 strains.

1. 1,4-beta-D-Glucan glucohydrolase, EC 3.2.1.21
   cellobiose + Water → 2 D-glucose  (cytoplasm)
   Genes: BN986_RS01560 or BN986_RS07700 or BN986_RS02960 or BN986_RS01555

2. beta-glucosidase (methyl-alpha-D-glucoside), EC 3.2.1.21
   Water + alpha-Methyl-D-glucoside ⇌ D-glucose + methanol  (cytoplasm)
   Genes: BN986_RS01555 or BN986_RS02960 or BN986_RS07700 or BN986_RS01560

3. beta-glucosidase, EC 3.2.1.21
   Water + beta-Methylglucoside ⇌ D-glucose + methanol  (cytoplasm)
   Genes: BN986_RS02960 or BN986_RS01555 or BN986_RS07700 or BN986_RS01560

4. beta-fructofuranosidase, EC 3.2.1.26
   Water + Sucrose 6-phosphate → D-Fructose + D-Glucose 6-phosphate  (cytoplasm)
   Genes: BN986_RS02415

5. glycogen synthase (ADPGlc), EC 2.4.1.21
   ADP alpha-D-glucoside(2-) → ADP + Glycogen + proton  (cytoplasm)
   Genes: BN986_RS09845

6. glycogen phosphorylase
   Glycogen + hydrogenphosphate → D-Glucose 1-phosphate  (cytoplasm)
   Genes: BN986_RS09850

7. Alpha-Glucosidase, EC 3.2.1.20
   Water + Maltose → 2 D-glucose  (cytoplasm)
   Genes: BN986_RS06255 or BN986_RS00840

8. maltose-6-phosphate hydrolase, EC 3.2.1.122
   Water + Maltose 6-phosphate → D-Glucose 6-phosphate + D-glucose  (cytoplasm)

9. maltose O-acetyltransferase, EC 2.3.1.79
   Acetyl-CoA + Maltose ⇌ Acetyl-maltose + Coenzyme A  (cytoplasm)
   Genes: BN986_RS16595

10. trehalose-6-phosphate hydrolase, EC 3.2.1.93
   Water + alpha,alpha-Trehalose 6-phosphate → D-Glucose 6-phosphate + D-glucose  (cytoplasm)
   Genes: BN986_RS09170

Subsystem: Starch and sucrose metabolism